Phosphatidylethanolamine biosynthesis in Fundidesulfovibrio magnetotacticus

Class: Phospholipid metabolism. Proteins placed by automatic annotation (unreviewed entries).

Sub-pathway: phosphatidylethanolamine from CDP-diacylglycerol
Step 2 of 2: phosphatidylserine decarboxylase (EC 4.1.1.65). Genes: psd (NNJEOMEG_00445, A0A6V8LNP2)
  a 1,2-diacyl-sn-glycero-3-phospho-L-serine + H(+) = a 1,2-diacyl-sn-glycero-3-phosphoethanolamine + CO2 [RHEA:20828]
